Protein homeostasis > proteolysis > serine-type peptidase activities > S8-class protease (subtilisin) families > protease (SBT3)
Glycine max, MapMan bin assignment (MapMan store resource 533)

Identifier: 19.4.2.1.3
Parent bin: Protein homeostasis > proteolysis > serine-type peptidase activities > S8-class protease (subtilisin) families

Genes assigned to this bin (2):
- LOC100775442 (subtilisin-like protease SBT3.9)
- LOC100792709 (subtilisin-like protease SBT3.3)
